MapMan bin: Cell wall organisation > hemicellulose > xyloglucan > modification and degradation > 1,6-alpha-xylosidase
Species: Musa acuminata
Database: MapMan bin assignment (PLAZA 5.0)
Identifier: 21.2.1.2.5
Parent bin: Cell wall organisation > hemicellulose > xyloglucan > modification and degradation

Genes assigned to this bin (1):
- Ma01_g14300
